Purine nucleoside salvage in Chloropsis cyanopogon

Class: Purine metabolism. Proteins placed by automatic annotation (unreviewed entries).

Member: purine-nucleoside phosphorylase (EC 2.4.2.1). Genes: Pnp (CHLCYA_R10772, A0A852B901)
  inosine + phosphate = alpha-D-ribose 1-phosphate + hypoxanthine [RHEA:27646]
  guanosine + phosphate = alpha-D-ribose 1-phosphate + guanine [RHEA:13233]
  2'-deoxyguanosine + phosphate = 2-deoxy-alpha-D-ribose 1-phosphate + guanine [RHEA:27738]
  2'-deoxyinosine + phosphate = 2-deoxy-alpha-D-ribose 1-phosphate + hypoxanthine [RHEA:27750]
